Purine nucleoside salvage in Geospiza fortis

Class: Purine metabolism. Proteins placed by automatic annotation (unreviewed entries).

Member: purine-nucleoside phosphorylase (EC 2.4.2.1). Genes: PNP (A0A6I9HKN0)
  guanosine + phosphate = alpha-D-ribose 1-phosphate + guanine [RHEA:13233]
  inosine + phosphate = alpha-D-ribose 1-phosphate + hypoxanthine [RHEA:27646]
  2'-deoxyinosine + phosphate = 2-deoxy-alpha-D-ribose 1-phosphate + hypoxanthine [RHEA:27750]
  2'-deoxyguanosine + phosphate = 2-deoxy-alpha-D-ribose 1-phosphate + guanine [RHEA:27738]
